Lipid IV(A) biosynthesis in Marinobacterium iners DSM 11526

Class: Glycolipid biosynthesis. Proteins placed by automatic annotation (unreviewed entries).

Sub-pathway: lipid IV(A) from (3R)-3-hydroxytetradecanoyl-[acyl-carrier-protein] and UDP-N-acetyl-alpha-D-glucosamine
Step 1 of 6: acyl-[acyl-carrier-protein]--UDP-N-acetylglucosamine O-acyltransferase (EC 2.3.1.129). Genes: lpxA (SAMN02745729_109126, A0A1H4EXK2)
  a (3R)-hydroxyacyl-[ACP] + UDP-N-acetyl-alpha-D-glucosamine = a UDP-3-O-[(3R)-3-hydroxyacyl]-N-acetyl-alpha-D-glucosamine + holo-[ACP] [RHEA:67812]
Step 2 of 6: UDP-3-O-acyl-N-acetylglucosamine deacetylase (EC 3.5.1.108). Genes: lpxC (SAMN02745729_11451, A0A1H4G875)
  a UDP-3-O-[(3R)-3-hydroxyacyl]-N-acetyl-alpha-D-glucosamine + H2O = a UDP-3-O-[(3R)-3-hydroxyacyl]-alpha-D-glucosamine + acetate [RHEA:67816]
Step 4 of 6: UDP-2,3-diacylglucosamine diphosphatase (EC 3.6.1.54). Genes: lpxH (SAMN02745729_10246, A0A1H3ZHX9)
  UDP-2-N,3-O-bis[(3R)-3-hydroxytetradecanoyl]-alpha-D-glucosamine + H2O = 2-N,3-O-bis[(3R)-3-hydroxytetradecanoyl]-alpha-D-glucosaminyl 1-phosphate + UMP + 2 H(+) [RHEA:25213]
Step 6 of 6: tetraacyldisaccharide 4'-kinase (EC 2.7.1.130). Genes: lpxK (SAMN02745729_103192, A0A1H4B6Y1)
  a lipid A disaccharide + ATP = a lipid IVA + ADP + H(+) [RHEA:67840]
